Vesicle trafficking > retrograde trafficking > vesicle tethering > DSL1 tethering complex > component MAG2
Glycine max, MapMan bin assignment (MapMan store resource 533)

Identifier: 22.2.3.2.1
Parent bin: Vesicle trafficking > retrograde trafficking > vesicle tethering > DSL1 tethering complex

Genes assigned to this bin (5):
- glyma.15g200500
- LOC100793116 (RINT1-like protein MAG2)
- LOC100800131 (RINT1-like protein MAG2L)
- LOC100817178 (RINT1-like protein MAG2)
- LOC100818068 (RINT1-like protein MAG2L)
